L-tryptophan degradation via pyruvate pathway in Acidaminobacter hydrogenoformans DSM 2784

Class: Amino-acid degradation. Proteins placed by automatic annotation (unreviewed entries).

Sub-pathway: indole and pyruvate from L-tryptophan
Step 1 of 1: tryptophanase (EC 4.1.99.1). Genes: tnaA (SAMN03080599_02144, A0A1G5S232)
  L-tryptophan + H2O = indole + pyruvate + NH4(+) [RHEA:19553]
